UDP-alpha-D-glucuronate biosynthesis in Thorsellia anophelis DSM 18579

Class: Nucleotide-sugar biosynthesis. Proteins placed by automatic annotation (unreviewed entries).

Sub-pathway: UDP-alpha-D-glucuronate from UDP-alpha-D-glucose
Step 1 of 1: UDP-glucose 6-dehydrogenase (EC 1.1.1.22). Genes: SAMN02583745_01329 (A0A1I0BPQ2)
  UDP-alpha-D-glucose + 2 NAD(+) + H2O = UDP-alpha-D-glucuronate + 2 NADH + 3 H(+) [RHEA:23596]
